Mycolic acid biosynthesis - Pseudoalteromonas rubra
KEGG pathway prr00074
Organism: Pseudoalteromonas rubra (Prokaryotes > Bacteria > other Gammaproteobacteria > Pseudoalteromonas)
Projected from a reference pathway through KEGG orthologs, so not all of it need apply to this organism.
Class: Metabolism > Lipid metabolism

[Reactions]
- Malonyl-CoA + Acyl-carrier protein => Malonyl-[acyl-carrier protein]. Malonyl-CoA + Acyl-carrier protein <=> CoA + Malonyl-[acyl-carrier protein] (R01626, EC 2.3.1.39). Catalysed by [acyl-carrier-protein] S-malonyltransferase: AT705_05490.
- Apo-[acyl-carrier protein] => Acyl-carrier protein. CoA + Apo-[acyl-carrier protein] <=> Adenosine 3',5'-bisphosphate + Acyl-carrier protein (R01625, EC 2.7.8.7). Catalysed by enterobactin synthetase component D / holo-[acyl-carrier protein] synthase: AT705_10830.

[Other genes on the map]
- /: holo-[acyl-carrier protein] synthase [EC:6.3.2.14 2.7.8.7]
- AT705_01685: hypothetical protein [K02078]
- AT705_05480: acyl carrier protein [K02078]
- AT705_23115: hypothetical protein [K02078]
